Membrane Lipid Metabolism in Mesonia mobilis DSM 19841
Subsystem of EMBL GEMs Mesonia mobilis DSM 19841, a genome-scale metabolic model of Mesonia mobilis DSM 19841. It holds 42 reactions and 23 genes.
The model file names no subsystems; reactions are grouped by the subsystem or pathway that their identifiers have in BiGG, VMH, KEGG or MetaCyc, so a group may be only a fragment of its pathway.

1. Acetyl-CoA C-acyltransferase (decanoyl-CoA) (r), EC 2.3.1.9
   3-Oxododecanoyl-CoA + CoA => Acetyl-CoA + Decanoyl-CoA (n-C10:0CoA)  (cytosol)
   Genes: IE046_RS05880 [WP_027883690_1]

2. Acetyl-CoA C-acetyltransferase, EC 2.3.1.9
   2 Acetyl-CoA <=> Acetoacetyl-CoA + CoA  (cytosol)
   Genes: IE046_RS05880 [WP_027883690_1] or IE046_RS04940 [WP_027883870_1] or pcaF [WP_027885988_1]

3. 3-hydroxyacyl-CoA dehydrogenase (acetoacetyl-CoA), EC 1.1.1.35
   Acetoacetyl-CoA + H+ + NADH <=> (S)-3-Hydroxybutanoyl-CoA + NAD+  (cytosol)
   Genes: IE046_RS12575 [WP_027886250_1]

4. 3-hydroxyacyl-CoA dehydratase (3-hydroxybutanoyl-CoA), EC 4.2.1.55
   (S)-3-Hydroxybutanoyl-CoA <=> Crotonoyl-CoA + H2O  (cytosol)
   Genes: IE046_RS00380 [WP_027884753_1]

5. Acyl-CoA dehydrogenase (butanoyl-CoA), EC 1.3.99.3
   Butanoyl-CoA + FAD <=> Crotonoyl-CoA + FADH2  (cytosol)
   Genes: IE046_RS03495 [WP_027885515_1] or IE046_RS09320 [WP_027885636_1]

6. Acetyl-CoA C-acyltransferase (butanoyl-CoA) (r), EC 2.3.1.9
   Acetyl-CoA + Butanoyl-CoA <=> 3-Oxohexanoyl-CoA + CoA  (cytosol)
   Genes: IE046_RS05880 [WP_027883690_1]

7. 3-hydroxyacyl-CoA dehydrogenase (3-oxohexanoyl-CoA), EC 1.1.1.35
   3-Oxohexanoyl-CoA + H+ + NADH <=> (S)-3-Hydroxyhexanoyl-CoA + NAD+  (cytosol)
   Genes: IE046_RS05870 [WP_027883692_1] or IE046_RS12575 [WP_027886250_1]

8. 3-hydroxyacyl-CoA dehydratase (3-hydroxyhexanoyl-CoA), EC 4.2.1.74
   (S)-3-Hydroxyhexanoyl-CoA <=> H2O + Trans-Hex-2-enoyl-CoA  (cytosol)
   Genes: IE046_RS00380 [WP_027884753_1]

9. Acyl-CoA dehydrogenase (hexanoyl-CoA), EC 1.3.99.3
   FAD + Hexanoyl-CoA (n-C6:0CoA) <=> FADH2 + Trans-Hex-2-enoyl-CoA  (cytosol)
   Genes: IE046_RS03495 [WP_027885515_1] or IE046_RS09320 [WP_027885636_1]

10. Acetyl-CoA C-acyltransferase (hexanoyl-CoA) (r), EC 2.3.1.9
   Acetyl-CoA + Hexanoyl-CoA (n-C6:0CoA) <=> 3-Oxooctanoyl-CoA + CoA  (cytosol)
   Genes: IE046_RS05880 [WP_027883690_1]

11. 3-hydroxyacyl-CoA dehydrogenase (3-oxooctanoyl-CoA), EC 1.1.1.35
   3-Oxooctanoyl-CoA + H+ + NADH <=> (S)-3-Hydroxyoctanoyl-CoA + NAD+  (cytosol)
   Genes: IE046_RS05870 [WP_027883692_1] or IE046_RS12575 [WP_027886250_1]

12. 3-hydroxyacyl-CoA dehydratase (3-hydroxyoctanoyl-CoA), EC 4.2.1.74
   (S)-3-Hydroxyoctanoyl-CoA <=> H2O + Trans-Oct-2-enoyl-CoA  (cytosol)
   Genes: IE046_RS00380 [WP_027884753_1]

13. Acyl-CoA dehydrogenase (octanoyl-CoA), EC 1.3.99.3
   FAD + Octanoyl-CoA (n-C8:0CoA) <=> FADH2 + Trans-Oct-2-enoyl-CoA  (cytosol)
   Genes: IE046_RS09320 [WP_027885636_1]

14. Acetyl-CoA C-acyltransferase (octanoyl-CoA) (r), EC 2.3.1.9
   Acetyl-CoA + Octanoyl-CoA (n-C8:0CoA) <=> 3-Oxodecanoyl-CoA + CoA  (cytosol)
   Genes: IE046_RS05880 [WP_027883690_1]

15. 3-hydroxyacyl-CoA dehydrogenase (3-oxodecanoyl-CoA), EC 1.1.1.35
   3-Oxodecanoyl-CoA + H+ + NADH <=> (S)-3-Hydroxydecanoyl-CoA + NAD+  (cytosol)
   Genes: IE046_RS05870 [WP_027883692_1] or IE046_RS12575 [WP_027886250_1]

16. 3-hydroxyacyl-CoA dehydratase (3-hydroxydecanoyl-CoA), EC 4.2.1.74
   (S)-3-Hydroxydecanoyl-CoA <=> Trans-Dec-2-enoyl-CoA + H2O  (cytosol)
   Genes: IE046_RS00380 [WP_027884753_1]

17. Acyl-CoA dehydrogenase (decanoyl-CoA), EC 1.3.99.3
   Decanoyl-CoA (n-C10:0CoA) + FAD <=> Trans-Dec-2-enoyl-CoA + FADH2  (cytosol)
   Genes: IE046_RS09320 [WP_027885636_1]

18. Acetyl-CoA C-acyltransferase (dodecanoyl-CoA) (r), EC 2.3.1.9
   Acetyl-CoA + Dodecanoyl-CoA (n-C12:0CoA) <=> 3-Oxotetradecanoyl-CoA + CoA  (cytosol)
   Genes: IE046_RS05880 [WP_027883690_1]

19. 3-hydroxyacyl-CoA dehydrogenase (3-oxotetradecanoyl-CoA), EC 1.1.1.35
   3-Oxotetradecanoyl-CoA + H+ + NADH <=> (S)-3-Hydroxytetradecanoyl-CoA + NAD+  (cytosol)
   Genes: IE046_RS05870 [WP_027883692_1] or IE046_RS12575 [WP_027886250_1]

20. 3-hydroxyacyl-CoA dehydratase (3-hydroxytetradecanoyl-CoA), EC 4.2.1.74
   (S)-3-Hydroxytetradecanoyl-CoA <=> H2O + Trans-Tetradec-2-enoyl-CoA  (cytosol)
   Genes: IE046_RS00380 [WP_027884753_1]

21. Acyl-CoA dehydrogenase (tetradecanoyl-CoA), EC 1.3.99.3
   FAD + Tetradecanoyl-CoA (n-C14:0CoA) <=> FADH2 + Trans-Tetradec-2-enoyl-CoA  (cytosol)
   Genes: IE046_RS09320 [WP_027885636_1]

22. 3-cis-2-trans-enoyl-CoA isomerase, EC 5.3.3.8
   Tetradecenoyl-CoA (n-C14:1CoA) <=> Trans-Tetradec-2-enoyl-CoA  (cytosol)
   Genes: IE046_RS00380 [WP_027884753_1]

23. Acetyl-CoA C-acyltransferase (tetradecanoyl-CoA) (r), EC 2.3.1.9
   Acetyl-CoA + Tetradecanoyl-CoA (n-C14:0CoA) <=> 3-Oxohexadecanoyl-CoA + CoA  (cytosol)
   Genes: IE046_RS05880 [WP_027883690_1]

24. 3-hydroxyacyl-CoA dehydrogenase (3-oxohexadecanoyl-CoA), EC 1.1.1.35
   3-Oxohexadecanoyl-CoA + H+ + NADH <=> (S)-3-Hydroxyhexadecanoyl-CoA + NAD+  (cytosol)
   Genes: IE046_RS05870 [WP_027883692_1] or IE046_RS12575 [WP_027886250_1]

25. 3-hydroxyacyl-CoA dehydratase (3-hydroxyhexadecanoyl-CoA), EC 4.2.1.74
   (S)-3-Hydroxyhexadecanoyl-CoA <=> H2O + Trans-Hexadec-2-enoyl-CoA  (cytosol)
   Genes: IE046_RS00380 [WP_027884753_1]

26. Acyl-CoA dehydrogenase (hexadecanoyl-CoA), EC 1.3.99.3
   FAD + Palmitoyl-CoA (n-C16:0CoA) <=> FADH2 + Trans-Hexadec-2-enoyl-CoA  (cytosol)
   Genes: IE046_RS09320 [WP_027885636_1]

27. 3-cis-2-trans-enoyl-CoA isomerase, EC 5.3.3.8
   Hexadecenoyl-CoA (n-C16:1CoA) <=> Trans-Hexadec-2-enoyl-CoA  (cytosol)
   Genes: IE046_RS00380 [WP_027884753_1]

28. Acetyl-CoA acyltransferase (hexadecanoyl-CoA), (r)
   3-Oxooctadecanoyl-CoA + CoA <=> Acetyl-CoA + Palmitoyl-CoA (n-C16:0CoA)  (cytosol)

29. Acetyl-CoA carboxylase, EC 6.4.1.2
   Acetyl-CoA + ATP + Bicarbonate => ADP + H+ + Malonyl-CoA + Phosphate  (cytosol)
   Genes: (accC [WP_027883718_1] and IE046_RS13905 [WP_027885578_1] and accB [WP_027885728_1] and accD [WP_027886148_1]) or (IE046_RS13905 [WP_027885578_1] and accB [WP_027885728_1] and accC [WP_027885729_1] and accD [WP_027886148_1])

30. Malonyl-CoA-ACP transacylase, EC 2.3.1.86
   Acyl carrier protein + Malonyl-CoA <=> CoA + Malonyl-[acyl-carrier protein]  (cytosol)
   Genes: fabD [WP_027884414_1]

31. Beta-ketoacyl-ACP synthase, EC 2.3.1.86
   Acetyl-ACP + H+ + Malonyl-[acyl-carrier protein] => Acyl carrier protein + Acetoacetyl-ACP + CO2  (cytosol)
   Genes: IE046_RS04420 [WP_027883961_1] or fabF [WP_027885176_1] or IE046_RS11045 [WP_027885727_1] or (fabF [WP_027885176_1] and IE046_RS09455 [WP_027885661_1])

32. Acetyl-CoA ACP transacylase, EC 2.3.1.86
   Acyl carrier protein + Acetyl-CoA <=> Acetyl-ACP + CoA  (cytosol)
   Genes: IE046_RS04420 [WP_027883961_1] or fabF [WP_027885176_1] or IE046_RS09455 [WP_027885661_1] or IE046_RS11045 [WP_027885727_1] or IE046_RS13830 [WP_036243717_1] or (IE046_RS11665 [WP_027885177_1] and IE046_RS13830 [WP_036243717_1])

33. Beta-ketoacyl-ACP synthase (2), EC 2.3.1.180
   Acetyl-CoA + H+ + Malonyl-[acyl-carrier protein] => Acetoacetyl-ACP + CO2 + CoA  (cytosol)
   Genes: IE046_RS04420 [WP_027883961_1] or fabF [WP_027885176_1] or IE046_RS11045 [WP_027885727_1] or IE046_RS13830 [WP_036243717_1] or (fabF [WP_027885176_1] and IE046_RS09455 [WP_027885661_1])

34. 3-hydroxy-myristoyl-ACP synthesis
   Dodecanoyl-ACP (n-C12:0ACP) + 2 H+ + Malonyl-[acyl-carrier protein] + NADPH => (R)-3-Hydroxytetradecanoyl-[acyl-carrier protein] + Acyl carrier protein + CO2 + NADP+  (cytosol)
   Genes: (IE046_RS08005 [WP_027885090_1] and fabF [WP_027885176_1]) or (IE046_RS04845 [WP_027883887_1] and fabF [WP_027885176_1] and IE046_RS09455 [WP_027885661_1]) or (fabG [WP_027884058_1] and fabF [WP_027885176_1] and IE046_RS09455 [WP_027885661_1]) or (IE046_RS06780 [WP_027884206_1] and fabF [WP_027885176_1] and IE046_RS09455 [WP_027885661_1])

35. Malonyl-ACP decarboxylase, EC 4.1.1.87
   H+ + Malonyl-[acyl-carrier protein] => Acetyl-ACP + CO2  (cytosol)
   Genes: IE046_RS04420 [WP_027883961_1] or fabF [WP_027885176_1] or IE046_RS11045 [WP_027885727_1]

36. Acyl-CoA dehydrogenase (dodecanoyl-CoA), EC 1.3.99.3
   Dodecanoyl-CoA (n-C12:0CoA) + FAD => Trans-Dodec-2-enoyl-CoA + FADH2  (cytosol)
   Genes: IE046_RS09320 [WP_027885636_1]

37. 3-hydroxyacyl-CoA dehydratase (3-hydroxydodecanoyl-CoA), EC 4.2.1.74
   (S)-3-Hydroxydodecanoyl-CoA <=> Trans-Dodec-2-enoyl-CoA + H2O  (cytosol)
   Genes: IE046_RS00380 [WP_027884753_1]

38. Acyl-CoA dehydrogenase (octadecanoyl-CoA)
   FAD + Stearoyl-CoA (n-C18:0CoA) <=> FADH2 + Trans-Octadec-2-enoyl-CoA  (cytosol)
   Genes: IE046_RS09320 [WP_027885636_1]

39. 3-cis-2-trans-enoyl-CoA isomerase, EC 5.3.3.8
   Octadecenoyl-CoA (n-C18:1CoA) <=> Trans-Octadec-2-enoyl-CoA  (cytosol)
   Genes: IE046_RS00380 [WP_027884753_1]

40. 3-hydroxyacyl-CoA dehydratase (3-hydroxyoctadecanoyl-CoA), EC 4.2.1.134
   (S)-3-Hydroxyoctadecanoyl-CoA <=> H2O + Trans-Octadec-2-enoyl-CoA  (cytosol)
   Genes: IE046_RS00380 [WP_027884753_1]

41. 3-hydroxyacyl-CoA dehydrogenase (3-oxododecanoyl-CoA), EC 1.1.1.35
   3-Oxododecanoyl-CoA + H+ + NADH <=> (S)-3-Hydroxydodecanoyl-CoA + NAD+  (cytosol)
   Genes: IE046_RS05870 [WP_027883692_1] or IE046_RS12575 [WP_027886250_1]

42. 3-hydroxyacyl-CoA dehydrogenase (3-oxooctadecanoyl-CoA), peroxisomal, EC 1.1.1.35
   3-Oxooctadecanoyl-CoA + H+ + NADH <=> (S)-3-Hydroxyoctadecanoyl-CoA + NAD+  (cytosol)
   Genes: IE046_RS12575 [WP_027886250_1]